Organism: Rattus norvegicus (translated from human by orthology)
Evidence: text mining, prediction, high-throughput screens or automatic expansion of pathway diagrams; not curated as such by hand

Text-mined or predicted regulation:
1. Transcription factors without a cited paper, each regulates transcription of [this gene product]: E2f4, Ets1, Foxa1, Hnf4a, Tfap2c [PAZAR, DoRothEA confidence D]; Gata2, Spi1 [JASPAR, PAZAR, DoRothEA confidence C]; Kmt2a [ReMap, DoRothEA confidence D]

Target: Pgap1
Identifier: A0A8I6A6P0